Alanine, aspartate and glutamate metabolism - Bosea sp. PAMC 26642
KEGG pathway bop00250
Organism: Bosea sp. PAMC 26642 (Prokaryotes > Bacteria > Alphaproteobacteria > Allobosea)
Derived from the reference map by orthology, which does not show that the pathway is active here.
Class: Metabolism > Amino acid metabolism

GABA (gamma-Aminobutyrate) shunt (module M00027, partly present)
(1) L-Glutamate => 4-Aminobutanoate. Reaction R00261. No gene is listed for this step.
(2) 4-Aminobutanoate <=> Succinate semialdehyde. 4-Aminobutanoate + Pyruvate <=> Succinate semialdehyde + L-Alanine (R10178, EC 2.6.1.96). Catalysed by 4-aminobutyrate---pyruvate transaminase: AXW83_05045, AXW83_05070, AXW83_12715.
(3) Succinate semialdehyde => Succinate. Succinate semialdehyde + NAD+ + H2O <=> Succinate + NADH + H+ (R00713, EC 1.2.1.16). Catalysed by succinate-semialdehyde dehydrogenase / glutarate-semialdehyde dehydrogenase: gabD (AXW83_02480), AXW83_15855, AXW83_23060, AXW83_04590. Alternatively: Succinate semialdehyde + NADP+ + H2O <=> Succinate + NADPH + H+ (R00714, EC 1.2.1.16, 1.2.1.79). Catalysed by succinate-semialdehyde dehydrogenase / glutarate-semialdehyde dehydrogenase: gabD, AXW83_15855, AXW83_23060, AXW83_04590.

Further reactions
- L-Glutamate <=> Ammonia + 2-Oxoglutarate. L-Glutamate + NAD+ + H2O <=> 2-Oxoglutarate + Ammonia + NADH + H+ (R00243, EC 1.4.1.2). Catalysed by glutamate dehydrogenase: AXW83_19215.
- L-Glutamate <=> Ammonia + 2-Oxoglutarate. L-Glutamate + NADP+ + H2O <=> 2-Oxoglutarate + Ammonia + NADPH + H+ (R00248, EC 1.4.1.13). Catalysed by glutamate synthase (NADPH) large chain: AXW83_16510; glutamate synthase (NADPH) small chain: gltD (AXW83_16505).
- L-Glutamine + 2-Oxoglutarate => L-Glutamate. 2 L-Glutamate + NADP+ <=> L-Glutamine + 2-Oxoglutarate + NADPH + H+ (R00114, EC 1.4.1.13). Catalysed by glutamate synthase (NADPH) large chain: AXW83_16510; glutamate synthase (NADPH) small chain: gltD.
- L-Glutamate => L-Glutamine. ATP + L-Glutamate + Ammonia <=> ADP + Orthophosphate + L-Glutamine (R00253, EC 6.3.1.2). Catalysed by glutamine synthetase: glnA (AXW83_07610).
- L-Glutamine => Ammonia + L-Glutamate. L-Glutamine + H2O <=> L-Glutamate + Ammonia (R00256, EC 3.5.1.2, 6.3.5.5). Catalysed by glutaminase: AXW83_20560; carbamoyl-phosphate synthase large subunit: AXW83_10945; carbamoyl-phosphate synthase small subunit: AXW83_10890; phosphoribosylformylglycinamidine synthase subunit PurQ / glutaminase: AXW83_19000.
- L-Glutamine => Carbamoyl phosphate. 2 ATP + L-Glutamine + HCO3- + H2O <=> 2 ADP + Orthophosphate + L-Glutamate + Carbamoyl phosphate (R00575, EC 6.3.5.5). Catalysed by carbamoyl-phosphate synthase large subunit: AXW83_10945; carbamoyl-phosphate synthase small subunit: AXW83_10890.
- L-Glutamine => D-Glucosamine 6-phosphate. L-Glutamine + D-Fructose 6-phosphate <=> L-Glutamate + D-Glucosamine 6-phosphate (R00768, EC 2.6.1.16). Catalysed by glutamine---fructose-6-phosphate transaminase (isomerizing): AXW83_07260.
- L-Glutamine => 5-Phosphoribosylamine. 5-Phosphoribosylamine + Diphosphate + L-Glutamate <=> L-Glutamine + 5-Phospho-alpha-D-ribose 1-diphosphate + H2O (R01072, EC 2.4.2.14). Catalysed by amidophosphoribosyltransferase: AXW83_06890.
- (S)-1-Pyrroline-5-carboxylate <=> L-Glutamate. (S)-1-Pyrroline-5-carboxylate + NAD+ + 2 H2O <=> L-Glutamate + NADH + H+ (R00707, EC 1.2.1.88). Catalysed by RHH-type transcriptional regulator, proline utilization regulon repressor / proline dehydrogenase / delta 1-pyrroline-5-carboxylate dehydrogenase: AXW83_14225.
- (S)-1-Pyrroline-5-carboxylate <=> L-Glutamate. (S)-1-Pyrroline-5-carboxylate + NADP+ + 2 H2O <=> L-Glutamate + NADPH + H+ (R00708, EC 1.2.1.88). Catalysed by RHH-type transcriptional regulator, proline utilization regulon repressor / proline dehydrogenase / delta 1-pyrroline-5-carboxylate dehydrogenase: AXW83_14225.
- L-Alanine => Pyruvate. L-Alanine + Glyoxylate <=> Pyruvate + Glycine (R00369, EC 2.6.1.44). Catalysed by alanine-glyoxylate transaminase / serine-glyoxylate transaminase / serine-pyruvate transaminase: AXW83_13620.
- L-Aspartate <=> Oxaloacetate. L-Aspartate + 2-Oxoglutarate <=> Oxaloacetate + L-Glutamate (R00355, EC 2.6.1.1). Catalysed by aspartate aminotransferase: AXW83_11105.
- L-Asparagine => L-Aspartate. L-Asparagine + H2O <=> L-Aspartate + Ammonia (R00485, EC 3.5.1.1). Catalysed by L-asparaginase: AXW83_23475; L-asparaginase / beta-aspartyl-peptidase: AXW83_19825.
- L-Aspartate => N6-(1,2-Dicarboxyethyl)-AMP. GTP + IMP + L-Aspartate <=> GDP + Orthophosphate + N6-(1,2-Dicarboxyethyl)-AMP (R01135, EC 6.3.4.4). Catalysed by adenylosuccinate synthase: AXW83_16265.
- N6-(1,2-Dicarboxyethyl)-AMP => Fumarate. N6-(1,2-Dicarboxyethyl)-AMP <=> Fumarate + AMP (R01083, EC 4.3.2.2). Catalysed by adenylosuccinate lyase: AXW83_09475.
- L-Aspartate => N-Carbamoyl-L-aspartate. Carbamoyl phosphate + L-Aspartate <=> Orthophosphate + N-Carbamoyl-L-aspartate (R01397, EC 2.1.3.2). Catalysed by aspartate carbamoyltransferase catalytic subunit: pyrB (AXW83_05525).
- L-Aspartate => N-(L-Arginino)succinate. ATP + L-Citrulline + L-Aspartate <=> AMP + Diphosphate + N-(L-Arginino)succinate (R01954, EC 6.3.4.5). Catalysed by argininosuccinate synthase: AXW83_24715.
- N-(L-Arginino)succinate => Fumarate. N-(L-Arginino)succinate <=> Fumarate + L-Arginine (R01086, EC 4.3.2.1). Catalysed by argininosuccinate lyase: AXW83_04925, AXW83_16375.
